N(7)-methylguanine-tRNA biosynthesis in Alkalihalobacillus alcalophilus ATCC 27647 = CGMCC 1.3604

Class: tRNA modification. Proteins placed by automatic annotation (unreviewed entries).

Member: tRNA (guanine(46)-N(7))-methyltransferase (EC 2.1.1.33). Genes: trmB (BALCAV_0202275, A0A094XJ51)
  guanosine(46) in tRNA + S-adenosyl-L-methionine = N(7)-methylguanosine(46) in tRNA + S-adenosyl-L-homocysteine [RHEA:42708]
